Organism: Cardiobacterium hominis ATCC 15826. Proteins placed by automatic annotation (unreviewed entries).

Sub-pathway: UDP-alpha-D-glucuronate from UDP-alpha-D-glucose
Step 1 of 1: UDP-glucose 6-dehydrogenase (EC 1.1.1.22). Genes: ugd (HMPREF0198_0495, C8N7L8)
  UDP-alpha-D-glucose + 2 NAD(+) + H2O = UDP-alpha-D-glucuronate + 2 NADH + 3 H(+) [RHEA:23596]

Pathway: UDP-alpha-D-glucuronate biosynthesis (nucleotide-sugar biosynthesis) in Cardiobacterium hominis ATCC 15826.
